One subsystem of Lelliottia_amnigena_S16_bc16__testmultiplegenomes_RAST_fbamodel_SEED_model (TheMEMOLab/SalmonMicrobialGenomeAtlas_SMGA), a genome-scale metabolic model of Lelliottia amnigena: 10 reactions and 8 genes.
The model file names no subsystems; reactions are grouped by the subsystem or pathway that their identifiers have in BiGG, VMH, KEGG or MetaCyc, so a group may be only a fragment of its pathway.

reaction | equation | compartment | EC | gene rule | PMID
D ribulose 5 phosphate formate lyase L 3 4 dihydroxybutan 2 one 4 phosphate forming | D-Ribulose5-phosphate => Formate + H+ + 3-4-dihydroxy-2-butanone4-phosphate | cytosol_0 | 4.1.99.12 | Lelliottia_amnigena_S16_bc16__testmultiplegenomes.RAST.CDS.3148 | -
5 amino 6 D ribitylaminouracil butanedionetransferase | 4--1-D-Ribitylamino-5-aminouracil + 3-4-dihydroxy-2-butanone4-phosphate => 2 H2O + Phosphate + H+ + 6-7-Dimethyl-8--1-D-ribityllumazine | cytosol_0 | 2.5.1.78 | Lelliottia_amnigena_S16_bc16__testmultiplegenomes.RAST.CDS.1458 | -
6 7 Dimethyl 8 1 D ribityllumazine 6 7 dimethyl 8 1 D ribityllumazine 2 3 butanediyltransferase | H+ + 2 6-7-Dimethyl-8--1-D-ribityllumazine => Riboflavin + 4--1-D-Ribitylamino-5-aminouracil | cytosol_0 | 2.5.1.9 | Lelliottia_amnigena_S16_bc16__testmultiplegenomes.RAST.CDS.433 | -
ATP:riboflavin 5'-phosphotransferase | ATP + Riboflavin <=> ADP + FMN + H+ | cytosol_0 | 2.7.1.26 | Lelliottia_amnigena_S16_bc16__testmultiplegenomes.RAST.CDS.1736 | -
ATP:FMN adenylyltransferase | ATP + FMN => PPi + FAD | cytosol_0 | 2.7.7.2 | Lelliottia_amnigena_S16_bc16__testmultiplegenomes.RAST.CDS.1736 | -
GTP 7 8 8 9 dihydrolase diphosphate forming | 3 H2O + GTP => PPi + Formate + 3 H+ + 2,5-Diamino-6-(5'-phosphoribosylamino)-4-pyrimidineone | cytosol_0 | 3.5.4.25 | Lelliottia_amnigena_S16_bc16__testmultiplegenomes.RAST.CDS.4700 | -
2 5 Diamino 6 hydroxy 4 5 phosphoribosylamino pyrimidine 2 aminohydrolase | H2O + H+ + 2,5-Diamino-6-(5'-phosphoribosylamino)-4-pyrimidineone => NH3 + 5-Amino-6--5-phosphoribosylaminouracil | cytosol_0 | 3.5.4.26 | Lelliottia_amnigena_S16_bc16__testmultiplegenomes.RAST.CDS.1459 | -
5-amino-6-(5-phosphoribitylamino)uracil:NADP+ 1'-oxidoreductase | NADP + 5-Amino-6--5-phosphoribitylaminouracil <=> NADPH + H+ + 5-Amino-6--5-phosphoribosylaminouracil | cytosol_0 | 1.1.1.193 | Lelliottia_amnigena_S16_bc16__testmultiplegenomes.RAST.CDS.1459 | -
2,5-diamino-6-ribitylamino-4(3H)-pyrimidinone 5'-phosphate deaminase | H2O + H+ + 2,5-diamino-6-ribitylamino-4(3H)-pyrimidinone 5'-phosphate => NH3 + 5-Amino-6--5-phosphoribitylaminouracil | cytosol_0 | 3.5.4.- | Lelliottia_amnigena_S16_bc16__testmultiplegenomes.RAST.CDS.1459 | -
pyrimidine phosphatase | H2O + 5-Amino-6--5-phosphoribitylaminouracil => Phosphate + 4--1-D-Ribitylamino-5-aminouracil | cytosol_0 | 3.1.3.-, 3.1.3.104 | Lelliottia_amnigena_S16_bc16__testmultiplegenomes.RAST.CDS.2593 or Lelliottia_amnigena_S16_bc16__testmultiplegenomes.RAST.CDS.955 | -

Genes: Lelliottia_amnigena_S16_bc16__testmultiplegenomes.RAST.CDS.3148, Lelliottia_amnigena_S16_bc16__testmultiplegenomes.RAST.CDS.1736, Lelliottia_amnigena_S16_bc16__testmultiplegenomes.RAST.CDS.4700, Lelliottia_amnigena_S16_bc16__testmultiplegenomes.RAST.CDS.2593, Lelliottia_amnigena_S16_bc16__testmultiplegenomes.RAST.CDS.955, Lelliottia_amnigena_S16_bc16__testmultiplegenomes.RAST.CDS.1458, Lelliottia_amnigena_S16_bc16__testmultiplegenomes.RAST.CDS.433, Lelliottia_amnigena_S16_bc16__testmultiplegenomes.RAST.CDS.1459

Subsystem: Riboflavin metabolism